A KEGG organism pathway
Organism: Nocardia brasiliensis (Prokaryotes > Bacteria > Actinomycetota > Nocardia)
Genes are placed on KEGG's reference pathway by orthology. The organism may not use every step.

## Reaction sequence 1
1) Pyruvate + Thiamin diphosphate => 2-(alpha-Hydroxyethyl)thiamine diphosphate. Pyruvate + Thiamin diphosphate <=> 2-(alpha-Hydroxyethyl)thiamine diphosphate + CO2 (R00014, EC 1.2.4.1). Catalysed by pyruvate dehydrogenase E1 component subunit alpha: O3I_019200; pyruvate dehydrogenase E1 component subunit beta: O3I_019195; pyruvate dehydrogenase E1 component: aceE (O3I_010885), O3I_015925.
2) 2-(alpha-Hydroxyethyl)thiamine diphosphate + Enzyme N6-(lipoyl)lysine <=> [Dihydrolipoyllysine-residue acetyltransferase] S-acetyldihydrolipoyllysine + Thiamin diphosphate (R03270, EC 1.2.4.1). Catalysed by pyruvate dehydrogenase E1 component subunit alpha: O3I_019200; pyruvate dehydrogenase E1 component subunit beta: O3I_019195; pyruvate dehydrogenase E1 component: aceE, O3I_015925.
3) [Dihydrolipoyllysine-residue acetyltransferase] S-acetyldihydrolipoyllysine <=> Acetyl-CoA + Enzyme N6-(dihydrolipoyl)lysine. Acetyl-CoA + Enzyme N6-(dihydrolipoyl)lysine <=> CoA + [Dihydrolipoyllysine-residue acetyltransferase] S-acetyldihydrolipoyllysine (R02569, EC 2.3.1.12). Catalysed by pyruvate dehydrogenase E2 component (dihydrolipoyllysine-residue acetyltransferase): O3I_011310, O3I_019190.
Alternative to steps 1-3: Pyruvate => Acetyl-CoA. Pyruvate + CoA + NAD+ <=> Acetyl-CoA + CO2 + NADH + H+ (R00209, EC 1.2.1.104). Catalysed by pyruvate dehydrogenase E1 component subunit alpha: O3I_019200; pyruvate dehydrogenase E1 component subunit beta: O3I_019195; pyruvate dehydrogenase E1 component: aceE, O3I_015925; dihydrolipoyl dehydrogenase: O3I_019205, O3I_039495; pyruvate dehydrogenase E2 component (dihydrolipoyllysine-residue acetyltransferase): O3I_011310, O3I_019190. Alternatively: 2 Reduced ferredoxin + Acetyl-CoA + CO2 + 2 H+ <=> 2 Oxidized ferredoxin + Pyruvate + CoA (R01196, EC 1.2.7.11). Catalysed by 2-oxoglutarate/2-oxoacid ferredoxin oxidoreductase subunit alpha: O3I_028530; 2-oxoglutarate/2-oxoacid ferredoxin oxidoreductase subunit beta: O3I_028535.
4) Enzyme N6-(dihydrolipoyl)lysine <=> Enzyme N6-(lipoyl)lysine. Enzyme N6-(dihydrolipoyl)lysine + NAD+ <=> Enzyme N6-(lipoyl)lysine + NADH + H+ (R07618, EC 1.8.1.4). Catalysed by dihydrolipoyl dehydrogenase: O3I_019205, O3I_039495.

## Reaction sequence 2
1) Acetyl-CoA <=> Acetyl phosphate. Acetyl-CoA + Orthophosphate <=> CoA + Acetyl phosphate (R00230, EC 2.3.1.8). Catalysed by phosphate acetyltransferase: O3I_040065.
2) Acetyl phosphate <=> Acetate. ATP + Acetate <=> ADP + Acetyl phosphate (R00315, EC 2.7.2.1). Catalysed by acetate kinase: O3I_040060.

## Reaction sequence 3
1) Phosphoenolpyruvate + CO2 => Oxaloacetate. Orthophosphate + Oxaloacetate <=> H2O + Phosphoenolpyruvate + CO2 (R00345, EC 4.1.1.31). Catalysed by phosphoenolpyruvate carboxylase: O3I_013180.
2) Oxaloacetate <=> (S)-Malate. (S)-Malate + NAD+ <=> Oxaloacetate + NADH + H+ (R00342, EC 1.1.1.37). Catalysed by malate dehydrogenase: O3I_028540.

## Further reactions
Pyruvate <=> Phosphoenolpyruvate. ATP + Pyruvate + H2O <=> AMP + Phosphoenolpyruvate + Orthophosphate (R00199, EC 2.7.9.2). Catalysed by pyruvate, water dikinase: O3I_018080.
Phosphoenolpyruvate => Pyruvate. ATP + Pyruvate <=> ADP + Phosphoenolpyruvate (R00200, EC 2.7.1.40). Catalysed by pyruvate kinase: O3I_012450.
Acetyl phosphate => Acetate. Acetyl phosphate + H2O <=> Acetate + Orthophosphate (R00317, EC 3.6.1.7). Catalysed by acylphosphatase: O3I_031385.
Acetate <=> Acetyl adenylate. ATP + Acetate <=> Diphosphate + Acetyl adenylate (R00316, EC 6.2.1.1). Catalysed by acetyl-CoA synthetase: O3I_001830, O3I_011910, O3I_031205.
Acetyl adenylate <=> Acetyl-CoA. Acetyl adenylate + CoA <=> AMP + Acetyl-CoA (R00236, EC 6.2.1.1). Catalysed by acetyl-CoA synthetase: O3I_001830, O3I_011910, O3I_031205.
Acetyl-CoA => Acetoacetyl-CoA. 2 Acetyl-CoA <=> CoA + Acetoacetyl-CoA (R00238, EC 2.3.1.9). Catalysed by acetyl-CoA C-acetyltransferase: O3I_001380, O3I_002885, O3I_003935, O3I_006345, O3I_014020, O3I_014030, O3I_014315, O3I_036515, O3I_040580, O3I_040660, O3I_041725.
Acetyl-CoA => (S)-Malate. (S)-Malate + CoA <=> Acetyl-CoA + H2O + Glyoxylate (R00472, EC 2.3.3.9). Catalysed by malate synthase: O3I_017990.
(S)-Malate <=> Pyruvate. (S)-Malate + NAD+ <=> Pyruvate + CO2 + NADH + H+ (R00214, EC 1.1.1.38). Catalysed by malate dehydrogenase (oxaloacetate-decarboxylating): O3I_035660.
Pyruvate => Oxaloacetate. ATP + Pyruvate + HCO3- <=> ADP + Orthophosphate + Oxaloacetate (R00344, EC 6.4.1.1). Catalysed by pyruvate carboxylase: O3I_031555.
Pyruvate => Acetate. Pyruvate + Ubiquinone + H2O <=> Acetate + Ubiquinol + CO2 (R03145, EC 1.2.5.1). Catalysed by pyruvate dehydrogenase (quinone): O3I_034020.
Acetyl-CoA => Malonyl-CoA. ATP + Acetyl-CoA + HCO3- <=> ADP + Orthophosphate + Malonyl-CoA (R00742, EC 6.4.1.2). Catalysed by acetyl-CoA carboxylase biotin carboxyl carrier protein: O3I_034950; acetyl-CoA/propionyl-CoA/long-chain acyl-CoA carboxylase, biotin carboxylase, biotin carboxyl carrier protein: O3I_005780; acetyl-CoA/propionyl-CoA carboxylase carboxyl transferase subunit: O3I_010910.
Acetyl-CoA => alpha-Isopropylmalate. alpha-Isopropylmalate + CoA <=> Acetyl-CoA + 3-Methyl-2-oxobutanoic acid + H2O (R01213, EC 2.3.3.13). Catalysed by 2-isopropylmalate synthase: O3I_001540, O3I_010775, O3I_017385.
(R)-Lactate => Pyruvate. (R)-Lactate + 2 Ferricytochrome c <=> Pyruvate + 2 Ferrocytochrome c + 2 H+ (R00197, EC 1.1.2.4). Catalysed by D-lactate dehydrogenase (cytochrome): O3I_021735.
Phosphoenolpyruvate => Pyruvate. Nucleoside triphosphate + Pyruvate <=> NDP + Phosphoenolpyruvate (R02320, EC 2.7.1.40). Catalysed by pyruvate kinase: O3I_012450.
Oxaloacetate <=> Phosphoenolpyruvate. GTP + Oxaloacetate <=> GDP + Phosphoenolpyruvate + CO2 (R00431, EC 4.1.1.32). Catalysed by phosphoenolpyruvate carboxykinase (GTP): O3I_018000, O3I_040785.
Oxaloacetate <=> Phosphoenolpyruvate. ITP + Oxaloacetate <=> IDP + Phosphoenolpyruvate + CO2 (R00726, EC 4.1.1.32). Catalysed by phosphoenolpyruvate carboxykinase (GTP): O3I_018000, O3I_040785.
(S)-Malate <=> Fumarate. (S)-Malate <=> Fumarate + H2O (R01082, EC 4.2.1.2). Catalysed by fumarate hydratase, class II: fumC (O3I_036240).
(S)-Malate <=> Oxaloacetate. (S)-Malate + FAD <=> Oxaloacetate + FADH2 (R01257, EC 1.1.5.4). Catalysed by malate dehydrogenase (quinone): O3I_030700.
(S)-Lactate => Acetate. (S)-Lactate + Oxygen <=> Acetate + CO2 + H2O (R00319, EC 1.13.12.4). Catalysed by lactate 2-monooxygenase: O3I_025715.
Ethanol <=> Acetaldehyde. Ethanol + NADP+ <=> Acetaldehyde + NADPH + H+ (R00746, EC 1.1.1.2). Catalysed by alcohol dehydrogenase (NADP+): O3I_039130.
Acetaldehyde <=> Acetyl-CoA. Acetaldehyde + CoA + NAD+ <=> Acetyl-CoA + NADH + H+ (R00228, EC 1.2.1.10). Catalysed by acetaldehyde dehydrogenase: O3I_002625.
Acetaldehyde <=> Acetate. Acetaldehyde + NAD+ + H2O <=> Acetate + NADH + H+ (R00710, EC 1.2.1.3). Catalysed by aldehyde dehydrogenase (NAD+): O3I_020155, O3I_040760.
Acetaldehyde <=> Acetate. Acetaldehyde + NADP+ + H2O <=> Acetate + NADPH + H+ (R00711, EC 1.2.1.-). Catalysed by aldehyde dehydrogenase: O3I_014150, O3I_026065.
Ethanol <=> Acetaldehyde. Ethanol + NAD+ <=> Acetaldehyde + NADH + H+ (R00754, EC 1.1.1.1). Catalysed by S-(hydroxymethyl)glutathione dehydrogenase / alcohol dehydrogenase: O3I_010385; alcohol dehydrogenase, propanol-preferring: O3I_017640, O3I_021240, O3I_034330.

## Other genes on the map
O3I_017490: L-lactate dehydrogenase (cytochrome) [K29125; EC 1.1.5.15]

Name of this pathway: Pyruvate metabolism - Nocardia brasiliensis
KEGG pathway nbr00620
Class: Metabolism > Carbohydrate metabolism

## Modules complete in this genome
Phosphate acetyltransferase-acetate kinase pathway, acetyl-CoA => acetate (M00579)
CAM (Crassulacean acid metabolism), dark (M00168)
Pyruvate oxidation, pyruvate => acetyl-CoA (M00307)
